# Lysosome - Ctenopharyngodon idella (grass carp)
KEGG pathway cide04142
Organism: Ctenopharyngodon idella (grass carp) (Eukaryotes > Animals > Fishes > Cypriniformes)
Projected from a reference pathway through KEGG orthologs, so not all of it need apply to this organism.
Class: Cellular Processes > Transport and catabolism

Lysosomes are membrane-delimited organelles in animal cells serving as the cell's main digestive compartment to which all sorts of macromolecules are delivered for degradation. They contain more than 40 hydrolases in an acidic environment (pH of about 5). After synthesis in the ER, lysosomal enzymes are decorated with mannose-6-phosphate residues, which are recognized by mannose-6-phosphate receptors in the trans-Golgi network. They are packaged into clathrin-coated vesicles and are transported to late endosomes. Substances for digestion are acquired by the lysosomes via a series of processes including endocytosis, phagocytosis, and autophagy.

Genes
* atp6v0a1b (127506199): V-type proton ATPase 116 kDa subunit a isoform X1 [K02154]
* si:ch73-173p19.2 (127506319): V-type proton ATPase 116 kDa subunit a 1 [K02154]
* tcirg1b (127494203): T cell immune regulator 1, ATPase H+ transporting V0 subunit a3b [K02154]
* atp6v0a1a (127508635): V-type proton ATPase 116 kDa subunit a isoform X1 [K02154]
* tcirg1a (127517145): V-type proton ATPase 116 kDa subunit a 3 isoform X1 [K02154]
* atp6v0a2a (127520144): V-type proton ATPase 116 kDa subunit a 2 isoform X1 [K02154]
* atp6v0a2b (127513451): V-type proton ATPase 116 kDa subunit a [K02154]
* atp6v0d1 (127515962): V-type proton ATPase subunit d 1 [K02146]
* atp6v1h (127525439): V-type proton ATPase subunit H isoform X1 [K02144]
* atp6ap1b (127504846): V-type proton ATPase subunit S1b [K03662]
* atp6ap1a (127505420): ATPase H+ transporting accessory protein 1a [K03662]
* atp6v0cb (127506071): ATPase H+ transporting V0 subunit cb [K02155]
* atp6v0ca (127509676): ATPase H+ transporting V0 subunit ca [K02155]
* atp6v0b (127498242): V-type proton ATPase 21 kDa proteolipid subunit [K03661]
* dmxl2 (127499891): dmX-like protein 2 isoform X1 [K24155]
* dmxl1 (127517324): dmX-like protein 1 isoform X1 [K24155]
* 127504274: WD repeat-containing protein 7 isoform X1 [K24738]
* ncoa7b (127501917): nuclear receptor coactivator 7 isoform X1 [K25442]
* 127502439: nuclear receptor coactivator 7-like isoform X1 [K25442]
* si:ch211-15d5.11 (127498496): oxidation resistance protein 1 isoform X1 [K25442]
* ctsa (127514674): lysosomal protective protein isoform X1 [K13289; EC 3.4.16.5]
* si:ch211-122f10.4 (127515385): cathepsin A-like [K13289; EC 3.4.16.5]
* ctsbb (127501960): cathepsin Bb [K01363; EC 3.4.22.1]
* 127502348: cathepsin B-like [K01363; EC 3.4.22.1]
* ctsba (127498308): cathepsin B isoform X1 [K01363; EC 3.4.22.1]
* ctsc (127495246): dipeptidyl peptidase 1 [K01275; EC 3.4.14.1]
* ctsd (127499438): cathepsin D [K01379; EC 3.4.23.5]
* napsa (127508525): napsin-A [K01379; EC 3.4.23.5]
* nots (127511203): nothepsin [K01382; EC 3.4.23.34]
* ctsf (127494681): cathepsin F [K01373; EC 3.4.22.41]
* ctsh (127499510): cathepsin H [K01366; EC 3.4.22.16]
* 127496726: cathepsin K [K01371; EC 3.4.22.38]
* cts12 (127521886): cathepsin L [K01365; EC 3.4.22.15]
* ctsll (127512452): cathepsin L [K01365; EC 3.4.22.15]
* ctsla (127513355): cathepsin L [K01365; EC 3.4.22.15]
* ctsl.1 (127499012): cathepsin L [K01365; EC 3.4.22.15]
* ctso (127525664): cathepsin O [K01374; EC 3.4.22.42]
* ctss1 (127501492): cathepsin S [K01368; EC 3.4.22.27]
* 127496727: cathepsin S [K01368; EC 3.4.22.27]
* 127496728: cathepsin S [K01368; EC 3.4.22.27]
* 127502464: cathepsin X [K08568; EC 3.4.18.1]
* ctsz (127513969): cathepsin X [K08568; EC 3.4.18.1]
* 127523269: legumain-like [K01369; EC 3.4.22.34]
* lgmn (127524985): legumain isoform X1 [K01369; EC 3.4.22.34]
* 127518729: legumain-like [K01369; EC 3.4.22.34]
* 127515139: legumain-like [K01369; EC 3.4.22.34]
* tpp1 (127498869): tripeptidyl-peptidase 1 isoform X1 [K01279; EC 3.4.14.9]
* gla (127494516): alpha-galactosidase A [K01189; EC 3.2.1.22]
* glb1 (127522653): beta-galactosidase [K12309; EC 3.2.1.23]
* gaa (127509782): lysosomal alpha-glucosidase isoform X1 [K12316; EC 3.2.1.20]
* gaa2 (127509846): lysosomal alpha-glucosidase [K12316; EC 3.2.1.20]
* gba1 (127496800): LOW QUALITY PROTEIN: lysosomal acid glucosylceramidase [K01201; EC 3.2.1.45]
* idua (127512533): alpha-L-iduronidase isoform X1 [K01217; EC 3.2.1.76]
* naga (127510944): alpha-N-acetylgalactosaminidase [K01204; EC 3.2.1.49]
* naglu (127506021): alpha-N-acetylglucosaminidase [K01205; EC 3.2.1.50]
* galca (127502066): galactocerebrosidase isoform X1 [K01202; EC 3.2.1.46]
* galcb (127498815): galactocerebrosidase [K01202; EC 3.2.1.46]
* gusb (127513083): beta-glucuronidase isoform X1 [K01195; EC 3.2.1.31]
* 127500951: tissue alpha-L-fucosidase-like isoform X1 [K01206; EC 3.2.1.51]
* fuca2 (127498256): plasma alpha-L-fucosidase [K01206; EC 3.2.1.51]
* hexa (127507186): beta-hexosaminidase subunit alpha isoform X1 [K12373; EC 3.2.1.52]
* hexb (127512542): beta-hexosaminidase subunit beta isoform X1 [K12373; EC 3.2.1.52]
* manba (127524746): beta-mannosidase isoform X1 [K01192; EC 3.2.1.25]
* man2b1 (127522214): lysosomal alpha-mannosidase [K12311; EC 3.2.1.24]
* 127500519: sialidase-1-like [K01186; EC 3.2.1.18]
* 127500521: sialidase-1-like isoform X1 [K01186; EC 3.2.1.18]
* hyal2a (127514288): hyaluronidase-2 [K01197; EC 3.2.1.35]
* hyal1 (127514290): hyaluronidase-1 [K01197; EC 3.2.1.35]
* hyal6 (127507195): hyaluronoglucosaminidase 6 [K01197; EC 3.2.1.35]
* spam1 (127507651): hyaluronidase PH-20 isoform X1 [K01197; EC 3.2.1.35]
* hyal4 (127507675): hyaluronidase-4 [K01197; EC 3.2.1.35]
* si:dkey-72l14.3 (127517725): glyco_hydro_56 domain-containing protein [K01197; EC 3.2.1.35]
* hyal3 (127517730): hyaluronidase-3 [K01197; EC 3.2.1.35]
* hyal2b (127521047): hyaluronidase-2 [K01197; EC 3.2.1.35]
* arsa (127500018): arylsulfatase A isoform X1 [K01134; EC 3.1.6.8]
* 127504045: LOW QUALITY PROTEIN: arylsulfatase B-like [K01135; EC 3.1.6.12]
* arsg (127523414): arylsulfatase G [K12381; EC 3.1.6.-]
* galns (127516461): N-acetylgalactosamine-6-sulfatase [K01132; EC 3.1.6.4]
* gnsa (127510759): N-acetylglucosamine-6-sulfatase [K01137; EC 3.1.6.14]
* gnsb (127520193): glucosamine (N-acetyl)-6-sulfatase (Sanfilippo disease IIID), b [K01137; EC 3.1.6.14]
* ids (127494066): iduronate 2-sulfatase isoform X1 [K01136; EC 3.1.6.13]
* sgsh (127520948): N-sulphoglucosamine sulphohydrolase [K01565; EC 3.10.1.1]
* lipf (127523383): gastric triacylglycerol lipase [K01052; EC 3.1.1.13]
* pla2g15 (127506971): group XV phospholipase A2 isoform X1 [K06129; EC 3.1.1.5]
* dnase2 (127496815): deoxyribonuclease-2-alpha [K01158; EC 3.1.22.1]
* acp2 (127516843): lysosomal acid phosphatase isoform X1 [K14410; EC 3.1.3.2]
* 127523909: lysosomal acid phosphatase-like [K14410; EC 3.1.3.2]
* acp5a (127514246): tartrate-resistant acid phosphatase type 5a [K14379; EC 3.1.3.2]
* acp5b (127505775): tartrate-resistant acid phosphatase type 5b [K14379; EC 3.1.3.2]
* smpd1 (127520262): sphingomyelin phosphodiesterase [K12350; EC 3.1.4.12]
* asah1a (127494660): N-acylsphingosine amidohydrolase (acid ceramidase) 1a isoform X1 [K12348; EC 3.5.1.23]
* asah1b (127495397): acid ceramidase isoform X1 [K12348; EC 3.5.1.23]
* aga (127494525): N(4)-(beta-N-acetylglucosaminyl)-L-asparaginase [K01444; EC 3.5.1.26]
* zgc:153169 (127525496): N(4)-(Beta-N-acetylglucosaminyl)-L-asparaginase [K01444; EC 3.5.1.26]
* psap (127525259): prosaposin [K12382]
* gm2a (127494328): ganglioside GM2 activator [K12383]
* ppt1 (127500459): palmitoyl-protein thioesterase 1 [K01074; EC 3.1.2.22]
* ppt2b (127501093): lysosomal thioesterase PPT2 isoform X1 [K01074; EC 3.1.2.22]
* lamp1a (127508936): lysosome-associated membrane glycoprotein 1a [K06528]
* lamp1b (127518577): lysosome-associated membrane glycoprotein 1b [K06528]
* lamp3 (127521382): lysosome-associated membrane glycoprotein 3 isoform X1 [K06562]
* cd68 (127515370): macrosialin [K06501]
* cd63 (127504660): CD63 antigen [K06497]
* scarb2c (127503519): lysosome membrane protein 2c [K12384]
* scarb2b (127503568): lysosome membrane protein 2 [K12384]
* scarb2a (127512386): lysosome membrane protein 2a isoform X1 [K12384]
* npc1 (127505753): NPC intracellular cholesterol transporter 1 [K12385]
* 127498996: NPC intracellular cholesterol transporter 2-like [K13443]
* ctns (127522581): cystinosin [K12386]
* si:ch1073-513e17.1 (127500457): sialin [K12301]
* slc17a5 (127524369): sialin [K12301]
* slc11a2 (127522567): natural resistance-associated macrophage protein 2 [K21398]
* 127522954: natural resistance-associated macrophage protein 2-like isoform X1 [K21398]
* laptm4b (127501365): lysosomal-associated transmembrane protein 4B [K12387]
* laptm4a (127501795): lysosomal-associated transmembrane protein 4A [K12387]
* abca2 (127512066): ATP-binding cassette sub-family A member 2 isoform X1 [K05642]
* abcb9 (127513670): ATP-binding cassette sub-family B member 9 [K05656]
* cd164 (127501903): sialomucin core protein 24 [K06546]
* entpd4 (127517504): ectonucleoside triphosphate diphosphohydrolase 4 isoform X1 [K12305; EC 3.6.1.6]
* sort1a (127522042): sortilin [K12388]
* sort1b (127516932): sortilin 1b isoform X1 [K12388]
* si:dkey-159a18.1 (127510837): sortilin [K12388]
* cln3 (127508593): battenin isoform X1 [K12389]
* cln5 (127518807): ceroid-lipofuscinosis neuronal protein 5 [K12390]
* mfsd8l1 (127521655): major facilitator superfamily domain-containing protein 8 [K12307]
* mfsd8l2 (127500103): uncharacterized protein LOC127500103 [K12307]
* mfsd8 (127523567): major facilitator superfamily domain-containing protein 8 isoform X1 [K12307]
* hgsnat (127515353): heparan-alpha-glucosaminide N-acetyltransferase isoform X1 [K10532; EC 2.3.1.78]
* si:dkey-192p21.6 (127524402): heparan-alpha-glucosaminide N-acetyltransferase isoform X1 [K10532; EC 2.3.1.78]
* sumf1 (127514669): formylglycine-generating enzyme [K13444; EC 1.8.3.7]
* gnptab (127510466): N-acetylglucosamine-1-phosphotransferase subunits alpha/beta isoform X1 [K08239; EC 2.7.8.17]
* gnptg (127505886): N-acetylglucosamine-1-phosphotransferase subunit gamma [K10087]
* nagpa (127497035): N-acetylglucosamine-1-phosphodiester alpha-N-acetylglucosaminidase isoform X1 [K01125; EC 3.1.4.45]
* igf2r (127502758): cation-independent mannose-6-phosphate receptor [K06564]
* m6pr (127496637): cation-dependent mannose-6-phosphate receptor [K10089]
* clta (127508810): clathrin light chain A isoform X1 [K04644]
* cltb (127494747): clathrin light chain B isoform X1 [K04645]
* cltcl1 (127517646): clathrin heavy chain 1 isoform X1 [K04646]
* cltcb (127496108): clathrin, heavy chain b (Hc) isoform X1 [K04646]
* cltca (127520725): clathrin, heavy chain a (Hc) [K04646]
* ap1g2 (127499201): AP-1 complex subunit gamma-like 2 [K12391]
* ap1g1 (127515164): AP-1 complex subunit gamma-1 isoform X1 [K12391]
* ap1b1 (127512552): AP-1 complex subunit beta-1 isoform X1 [K12392]
* ap1m1 (127499159): AP-1 complex subunit mu-1 [K12393]
* ap1m3 (127514507): adaptor related protein complex 1 subunit mu 3 [K12393]
* ap1m2 (127514778): AP-1 complex subunit mu-2 [K12393]
* ap1s1 (127515274): AP-1 complex subunit sigma-1A isoform X1 [K12394]
* ap1s2 (127522196): AP-1 complex subunit sigma-2 isoform X1 [K12394]
* ap1s3b (127500942): AP-1 complex subunit sigma-3b isoform X1 [K12395]
* ap1s3a (127496048): AP-1 complex subunit sigma-3a [K12395]
* ap3d1 (127521061): AP-3 complex subunit delta-1 isoform X1 [K12396]
* 127507018: LOW QUALITY PROTEIN: AP-3 complex subunit beta-2 [K12397]
* ap3b1a (127503655): AP-3 complex subunit beta-1 isoform X1 [K12397]
* ap3m1 (127524671): AP-3 complex subunit mu-1 [K12398]
* ap3m2 (127512837): AP-3 complex subunit mu-2 [K12398]
* ap3s2 (127507417): AP-3 complex subunit sigma-2 [K12399]
* ap3s1 (127517340): AP-3 complex subunit sigma-1 isoform X1 [K12399]
* ap4e1 (127507120): AP-4 complex subunit epsilon-1 [K12400]
* ap4b1 (127504711): AP-4 complex subunit beta-1 [K12401]
* ap4m1 (127521692): LOW QUALITY PROTEIN: AP-4 complex subunit mu-1 [K12402]
* ap4s1 (127498837): AP-4 complex subunit sigma-1 isoform X1 [K12403]
* gga3a (127514338): ADP-ribosylation factor-binding protein GGA3a [K12404]
* gga3b (127509902): LOW QUALITY PROTEIN: ADP-ribosylation factor-binding protein GGA3 [K12404]
* gga1 (127513864): ADP-ribosylation factor-binding protein GGA1 [K12404]
* mcoln1b (127509518): mucolipin-1b [K04992]
* si:dkeyp-75b4.8 (127522224): lipopolysaccharide-induced tumor necrosis factor-alpha factor homolog [K19363]
* litaf (127509194): lipopolysaccharide-induced tumor necrosis factor-alpha factor homolog [K19363]
* si:ch211-202h22.9 (127516675): LITAF domain-containing protein [K19363]
* si:ch211-202h22.8 (127516750): lipopolysaccharide-induced tumor necrosis factor-alpha factor homolog-like [K19363]

Compounds on the reference map, across all species
ATP; ADP; D-Mannose; D-Mannose 6-phosphate

Related pathways
* Other glycan degradation; Glycosaminoglycan degradation; SNARE interactions in vesicular transport; Autophagy - animal; Endocytosis
